A KEGG organism pathway
Organism: Sphaerochaeta pleomorpha (Prokaryotes > Bacteria > Spirochaetota > Sphaerochaeta)
Derived from the reference map by orthology, which does not show that the pathway is active here.

Interactions and regulation (reference wiring, genes placed by orthology):
Orthophosphate is linked to SpiGrapes_0103 [phoR]/SpiGrapes_2403 [phoR] (relation type not given).
SpiGrapes_1201 [atoC] induces expression of SpiGrapes_0204 [ACAT].
SpiGrapes_0380 [yesM] group (SpiGrapes_0380 [yesM], SpiGrapes_1043 [yesM], SpiGrapes_1619 [yesM], SpiGrapes_1825 [yesM], SpiGrapes_1851 [yesM], SpiGrapes_2418 [yesM], SpiGrapes_2791 [yesM]) activates SpiGrapes_0379 [yesN] group (SpiGrapes_0379 [yesN], SpiGrapes_1044 [yesN], SpiGrapes_1434 [yesN], SpiGrapes_1476 [yesN], SpiGrapes_1620 [yesN], SpiGrapes_1761 [yesN], SpiGrapes_1826 [yesN], SpiGrapes_1850 [yesN], SpiGrapes_2419 [yesN], SpiGrapes_2790 [yesN]) by phosphorylation.

Genes:
SpiGrapes_0103: signal transduction histidine kinase [K07636; EC 2.7.13.3]
SpiGrapes_2403: signal transduction histidine kinase [K07636; EC 2.7.13.3]
SpiGrapes_1962: Alkaline phosphatase [K01077; EC 3.1.3.1]
SpiGrapes_0077: phosphate binding protein [K02040]
SpiGrapes_0027: hypothetical protein [K07793]
SpiGrapes_0539: hypothetical protein [K07793]
SpiGrapes_0935: hypothetical protein [K07793]
SpiGrapes_1501: hypothetical protein [K07793]
SpiGrapes_1715: hypothetical protein [K07793]
SpiGrapes_2009: hypothetical protein [K07793]
SpiGrapes_2531: hypothetical protein [K07793]
SpiGrapes_2559: hypothetical protein [K07793]
SpiGrapes_3193: hypothetical protein [K07793]
SpiGrapes_0028: Tripartite tricarboxylate transporter TctB family [K07794]
SpiGrapes_0538: Tripartite tricarboxylate transporter TctB family [K07794]
SpiGrapes_1502: hypothetical protein [K07794]
SpiGrapes_1716: hypothetical protein [K07794]
SpiGrapes_2530: hypothetical protein [K07794]
SpiGrapes_2558: hypothetical protein [K07794]
SpiGrapes_3192: Tripartite tricarboxylate transporter TctB family [K07794]
SpiGrapes_0029: hypothetical protein [K07795]
SpiGrapes_0537: hypothetical protein [K07795]
SpiGrapes_0937: hypothetical protein [K07795]
SpiGrapes_1503: hypothetical protein [K07795]
SpiGrapes_1717: hypothetical protein [K07795]
SpiGrapes_2010: hypothetical protein [K07795]
SpiGrapes_2557: hypothetical protein [K07795]
SpiGrapes_3191: hypothetical protein [K07795]
SpiGrapes_2404: response regulator with CheY-like receiver domain and winged-helix DNA-binding domain [K07668]
SpiGrapes_2809: response regulator with CheY-like receiver domain and winged-helix DNA-binding domain [K07669]
SpiGrapes_1921: chromosomal replication initiator protein DnaA [K02313]
SpiGrapes_0557: signal transduction histidine kinase [K13533; EC 2.7.13.3]
SpiGrapes_2554: (citrate (pro-3S)-lyase) ligase [K01910; EC 6.2.1.22]
SpiGrapes_2560: citrate lyase acyl carrier protein [K01646]
SpiGrapes_2561: citrate lyase, beta subunit [K01644; EC 4.1.3.34]
SpiGrapes_2562: citrate lyase, alpha subunit [K01643; EC 2.8.3.10]
SpiGrapes_2563: holo-ACP synthase CitX [K05964; EC 2.7.7.61]
SpiGrapes_2564: triphosphoribosyl-dephospho-CoA synthase CitG [K05966; EC 2.4.2.52]
SpiGrapes_2715: cyanate permease [K08177]
SpiGrapes_2048: hypothetical protein [K11621]
SpiGrapes_0746: P pilus assembly protein, chaperone PapD [K07346]
SpiGrapes_0745: hypothetical protein [K07347]
SpiGrapes_1306: hypothetical protein [K04751]
SpiGrapes_1807: glutamine synthetase [K01915; EC 6.3.1.2]
SpiGrapes_1813: glutamine synthetase [K01915; EC 6.3.1.2]
SpiGrapes_1201: response regulator with CheY-like receiver, AAA-type ATPase, and DNA-binding domains [K07714]
SpiGrapes_0204: acetyl-CoA acetyltransferase [K00626; EC 2.3.1.9]
SpiGrapes_1229: RNA polymerase sigma-54 factor [K03092]
SpiGrapes_0549: tripartite ATP-independent periplasmic transporter solute receptor, DctP family [K11688]
SpiGrapes_0907: tripartite ATP-independent periplasmic transporter solute receptor, DctP family [K11688]
SpiGrapes_1321: tripartite ATP-independent periplasmic transporter solute receptor, DctP family [K11688]
SpiGrapes_1425: tripartite ATP-independent periplasmic transporter solute receptor, DctP family [K11688]
SpiGrapes_1432: tripartite ATP-independent periplasmic transporter solute receptor, DctP family [K11688]
SpiGrapes_1465: tripartite ATP-independent periplasmic transporter solute receptor, DctP family [K11688]
SpiGrapes_2334: TRAP-type C4-dicarboxylate transport system, periplasmic component [K11688]
SpiGrapes_2389: TRAP-type C4-dicarboxylate transport system, periplasmic component [K11688]
SpiGrapes_2539: TRAP-type C4-dicarboxylate transport system, periplasmic component [K11688]
SpiGrapes_2645: tripartite ATP-independent periplasmic transporter solute receptor, DctP family [K11688]
SpiGrapes_2780: TRAP-type C4-dicarboxylate transport system, periplasmic component [K11688]
SpiGrapes_2781: TRAP-type C4-dicarboxylate transport system, periplasmic component [K11688]
SpiGrapes_3175: TRAP-type C4-dicarboxylate transport system, periplasmic component [K11688]
SpiGrapes_0548: TRAP-type C4-dicarboxylate transport system, small permease component [K11689]
SpiGrapes_0908: TRAP-type C4-dicarboxylate transport system, small permease component [K11689]
SpiGrapes_1320: TRAP-type C4-dicarboxylate transport system, small permease component [K11689]
SpiGrapes_1424: TRAP-type C4-dicarboxylate transport system, small permease component [K11689]
SpiGrapes_2390: TRAP-type C4-dicarboxylate transport system, small permease component [K11689]
SpiGrapes_2540: TRAP-type C4-dicarboxylate transport system, small permease component [K11689]
SpiGrapes_2646: TRAP-type C4-dicarboxylate transport system, small permease component [K11689]
SpiGrapes_2782: TRAP-type C4-dicarboxylate transport system, small permease component [K11689]
SpiGrapes_3176: TRAP-type C4-dicarboxylate transport system, small permease component [K11689]
SpiGrapes_0547: TRAP transporter, DctM subunit [K11690]
SpiGrapes_0909: TRAP transporter, DctM subunit [K11690]
SpiGrapes_1319: TRAP transporter, DctM subunit [K11690]
SpiGrapes_1423: TRAP transporter, DctM subunit [K11690]
SpiGrapes_1430: TRAP transporter, DctM subunit [K11690]
SpiGrapes_1463: TRAP transporter, DctM subunit [K11690]
SpiGrapes_2391: TRAP transporter, DctM subunit [K11690]
SpiGrapes_2541: TRAP transporter, DctM subunit [K11690]
SpiGrapes_2647: TRAP transporter, DctM subunit [K11690]
SpiGrapes_2783: TRAP transporter, DctM subunit [K11690]
SpiGrapes_3177: TRAP transporter, DctM subunit [K11690]
SpiGrapes_0518: cAMP-binding protein [K10914]
SpiGrapes_1707: cAMP-binding protein [K10914]
SpiGrapes_2321: cyclic nucleotide-binding protein [K10914]
SpiGrapes_2340: cyclic nucleotide-binding protein [K10914]
SpiGrapes_0380: histidine kinase [K07718; EC 2.7.13.3]
SpiGrapes_1043: HAMP domain-containing protein,histidine kinase [K07718; EC 2.7.13.3]
SpiGrapes_1619: histidine kinase [K07718; EC 2.7.13.3]
SpiGrapes_1825: HAMP domain-containing protein,histidine kinase [K07718; EC 2.7.13.3]
SpiGrapes_1851: HAMP domain-containing protein,histidine kinase,cache domain-containing protein [K07718; EC 2.7.13.3]
SpiGrapes_2418: putative regulator of cell autolysis [K07718; EC 2.7.13.3]
SpiGrapes_2791: putative signal transduction protein with a C-terminal ATPase domain [K07718; EC 2.7.13.3]
SpiGrapes_0379: response regulator containing CheY-like receiver domain and AraC-type DNA-binding domain [K07720]
SpiGrapes_1044: response regulator containing CheY-like receiver domain and AraC-type DNA-binding domain [K07720]
SpiGrapes_1434: response regulator containing CheY-like receiver domain and AraC-type DNA-binding domain [K07720]
SpiGrapes_1476: response regulator containing CheY-like receiver domain and AraC-type DNA-binding domain [K07720]
SpiGrapes_1620: response regulator containing CheY-like receiver domain and AraC-type DNA-binding domain [K07720]
SpiGrapes_1761: DNA-binding domain-containing protein, AraC-type [K07720]
SpiGrapes_1826: response regulator containing CheY-like receiver domain and AraC-type DNA-binding domain [K07720]
SpiGrapes_1850: response regulator containing CheY-like receiver domain and AraC-type DNA-binding domain [K07720]
SpiGrapes_2419: response regulator containing CheY-like receiver domain and AraC-type DNA-binding domain [K07720]
SpiGrapes_2790: response regulator containing CheY-like receiver domain and AraC-type DNA-binding domain [K07720]
SpiGrapes_2300: outer membrane protein [K12340]
SpiGrapes_2948: periplasmic protein involved in polysaccharide export [K01991]
SpiGrapes_1121: protein-tyrosine-phosphatase [K25307; EC 3.1.3.48]
SpiGrapes_1644: UDP-N-acetylglucosamine 2-epimerase [K01791; EC 5.1.3.14]
SpiGrapes_1645: nucleotide sugar dehydrogenase [K02472; EC 1.1.1.336]
SpiGrapes_1856: pectin methylesterase [K01051; EC 3.1.1.11]
SpiGrapes_2252: glycosyl hydrolase family 9 [K01179; EC 3.2.1.4]

Name of this pathway: Two-component system - Sphaerochaeta pleomorpha
KEGG pathway sgp02020
Class: Environmental Information Processing > Signal transduction
